Organism: Oryza rufipogon
Source: PlantRegMap (part 2 of 7)
Method: promoter scan with the factor's binding motif, no further support

Genes with the motif in their promoter, continued:
ORUFI01G47360, ORUFI01G47370, ORUFI01G47410, ORUFI01G47420, ORUFI01G47430, ORUFI01G47510, ORUFI01G47540, ORUFI01G47550, ORUFI01G47570, ORUFI01G47580, ORUFI01G47600, ORUFI01G47640, ORUFI01G47660, ORUFI01G47740, ORUFI01G47750, ORUFI01G47830, ORUFI01G47840, ORUFI01G47850, ORUFI01G47860, ORUFI01G47870, ORUFI01G47890, ORUFI01G47910, ORUFI01G47940, ORUFI01G47970, ORUFI01G47990,
ORUFI01G48010, ORUFI01G48020, ORUFI01G48060, ORUFI01G48080, ORUFI01G48110, ORUFI01G48130, ORUFI01G48150, ORUFI01G48170, ORUFI01G48190, ORUFI01G48200, ORUFI01G48220, ORUFI01G48230, ORUFI01G48260, ORUFI01G48280, ORUFI01G48290, ORUFI01G48350, ORUFI01G48370, ORUFI01G48410, ORUFI01G48440, ORUFI01G48450, ORUFI01G48470, ORUFI01G48480, ORUFI01G48490, ORUFI01G48510, ORUFI01G48530,
ORUFI01G48550, ORUFI01G48570, ORUFI01G48580, ORUFI01G48660, ORUFI01G48670, ORUFI01G48680, ORUFI01G48700, ORUFI01G48750, ORUFI01G48760, ORUFI01G48770, ORUFI01G48800, ORUFI01G48840, ORUFI01G48850, ORUFI01G48860, ORUFI01G48930, ORUFI01G48970, ORUFI01G49020, ORUFI01G49050, ORUFI01G49060, ORUFI01G49070, ORUFI01G49140, ORUFI01G49150, ORUFI01G49180, ORUFI01G49190, ORUFI01G49260,
ORUFI01G49280, ORUFI01G49290, ORUFI01G49300, ORUFI01G49320, ORUFI01G49360, ORUFI01G49380, ORUFI01G49390, ORUFI01G49430, ORUFI01G49440, ORUFI02G00010, ORUFI02G00030, ORUFI02G00110, ORUFI02G00130, ORUFI02G00170, ORUFI02G00180, ORUFI02G00200, ORUFI02G00220, ORUFI02G00270, ORUFI02G00280, ORUFI02G00330, ORUFI02G00340, ORUFI02G00350, ORUFI02G00440, ORUFI02G00450, ORUFI02G00490,
ORUFI02G00520, ORUFI02G00540, ORUFI02G00560, ORUFI02G00570, ORUFI02G00580, ORUFI02G00590, ORUFI02G00630, ORUFI02G00680, ORUFI02G00690, ORUFI02G00720, ORUFI02G00740, ORUFI02G00760, ORUFI02G00770, ORUFI02G00780, ORUFI02G00830, ORUFI02G00840, ORUFI02G00870, ORUFI02G00880, ORUFI02G00900, ORUFI02G00930, ORUFI02G00940, ORUFI02G00950, ORUFI02G01020, ORUFI02G01060, ORUFI02G01070,
ORUFI02G01080, ORUFI02G01090, ORUFI02G01100, ORUFI02G01110, ORUFI02G01130, ORUFI02G01140, ORUFI02G01200, ORUFI02G01220, ORUFI02G01250, ORUFI02G01260, ORUFI02G01270, ORUFI02G01310, ORUFI02G01320, ORUFI02G01380, ORUFI02G01410, ORUFI02G01460, ORUFI02G01470, ORUFI02G01480, ORUFI02G01490, ORUFI02G01510, ORUFI02G01520, ORUFI02G01550, ORUFI02G01560, ORUFI02G01570, ORUFI02G01580,
ORUFI02G01590, ORUFI02G01610, ORUFI02G01670, ORUFI02G01680, ORUFI02G01690, ORUFI02G01700, ORUFI02G01710, ORUFI02G01720, ORUFI02G01740, ORUFI02G01750, ORUFI02G01760, ORUFI02G01790, ORUFI02G01800, ORUFI02G01810, ORUFI02G01830, ORUFI02G01860, ORUFI02G01870, ORUFI02G01880, ORUFI02G01890, ORUFI02G01930, ORUFI02G01960, ORUFI02G02000, ORUFI02G02010, ORUFI02G02080, ORUFI02G02110,
ORUFI02G02130, ORUFI02G02140, ORUFI02G02190, ORUFI02G02200, ORUFI02G02210, ORUFI02G02240, ORUFI02G02270, ORUFI02G02280, ORUFI02G02320, ORUFI02G02330, ORUFI02G02360, ORUFI02G02380, ORUFI02G02400, ORUFI02G02410, ORUFI02G02440, ORUFI02G02450, ORUFI02G02480, ORUFI02G02490, ORUFI02G02500, ORUFI02G02510, ORUFI02G02520, ORUFI02G02550, ORUFI02G02580, ORUFI02G02590, ORUFI02G02650,
ORUFI02G02690, ORUFI02G02710, ORUFI02G02740, ORUFI02G02780, ORUFI02G02790, ORUFI02G02810, ORUFI02G02820, ORUFI02G02880, ORUFI02G02930, ORUFI02G02940, ORUFI02G02960, ORUFI02G02970, ORUFI02G02980, ORUFI02G02990, ORUFI02G03020, ORUFI02G03040, ORUFI02G03050, ORUFI02G03060, ORUFI02G03070, ORUFI02G03140, ORUFI02G03150, ORUFI02G03200, ORUFI02G03210, ORUFI02G03230, ORUFI02G03250,
ORUFI02G03270, ORUFI02G03290, ORUFI02G03300, ORUFI02G03310, ORUFI02G03320, ORUFI02G03330, ORUFI02G03370, ORUFI02G03430, ORUFI02G03470, ORUFI02G03480, ORUFI02G03510, ORUFI02G03520, ORUFI02G03530, ORUFI02G03540, ORUFI02G03550, ORUFI02G03600, ORUFI02G03610, ORUFI02G03630, ORUFI02G03650, ORUFI02G03700, ORUFI02G03720, ORUFI02G03740, ORUFI02G03760, ORUFI02G03780, ORUFI02G03840,
ORUFI02G03870, ORUFI02G03920, ORUFI02G03930, ORUFI02G03960, ORUFI02G03970, ORUFI02G04010, ORUFI02G04040, ORUFI02G04050, ORUFI02G04070, ORUFI02G04090, ORUFI02G04100, ORUFI02G04120, ORUFI02G04130, ORUFI02G04200, ORUFI02G04270, ORUFI02G04300, ORUFI02G04320, ORUFI02G04350, ORUFI02G04430, ORUFI02G04450, ORUFI02G04480, ORUFI02G04540, ORUFI02G04560, ORUFI02G04600, ORUFI02G04610,
ORUFI02G04630, ORUFI02G04660, ORUFI02G04680, ORUFI02G04700, ORUFI02G04710, ORUFI02G04730, ORUFI02G04770, ORUFI02G04780, ORUFI02G04790, ORUFI02G04810, ORUFI02G04850, ORUFI02G04900, ORUFI02G04910, ORUFI02G04920, ORUFI02G04990, ORUFI02G05020, ORUFI02G05030, ORUFI02G05040, ORUFI02G05070, ORUFI02G05080, ORUFI02G05110, ORUFI02G05180, ORUFI02G05240, ORUFI02G05270, ORUFI02G05290,
ORUFI02G05350, ORUFI02G05370, ORUFI02G05380, ORUFI02G05450, ORUFI02G05460, ORUFI02G05490, ORUFI02G05510, ORUFI02G05540, ORUFI02G05550, ORUFI02G05570, ORUFI02G05590, ORUFI02G05640, ORUFI02G05650, ORUFI02G05660, ORUFI02G05710, ORUFI02G05740, ORUFI02G05800, ORUFI02G05830, ORUFI02G05860, ORUFI02G05870, ORUFI02G05880, ORUFI02G05890, ORUFI02G05900, ORUFI02G05920, ORUFI02G05930,
ORUFI02G05940, ORUFI02G05950, ORUFI02G05960, ORUFI02G05970, ORUFI02G05980, ORUFI02G05990, ORUFI02G06040, ORUFI02G06050, ORUFI02G06140, ORUFI02G06150, ORUFI02G06160, ORUFI02G06170, ORUFI02G06180, ORUFI02G06200, ORUFI02G06230, ORUFI02G06280, ORUFI02G06310, ORUFI02G06330, ORUFI02G06340, ORUFI02G06360, ORUFI02G06370, ORUFI02G06380, ORUFI02G06390, ORUFI02G06410, ORUFI02G06440,
ORUFI02G06450, ORUFI02G06470, ORUFI02G06500, ORUFI02G06640, ORUFI02G06650, ORUFI02G06710, ORUFI02G06740, ORUFI02G06760, ORUFI02G06790, ORUFI02G06800, ORUFI02G06810, ORUFI02G06830, ORUFI02G06840, ORUFI02G06850, ORUFI02G06880, ORUFI02G06920, ORUFI02G06970, ORUFI02G06980, ORUFI02G07000, ORUFI02G07050, ORUFI02G07060, ORUFI02G07070, ORUFI02G07080, ORUFI02G07090, ORUFI02G07120,
ORUFI02G07140, ORUFI02G07160, ORUFI02G07200, ORUFI02G07210, ORUFI02G07230, ORUFI02G07260, ORUFI02G07280, ORUFI02G07340, ORUFI02G07430, ORUFI02G07450, ORUFI02G07490, ORUFI02G07510, ORUFI02G07550, ORUFI02G07570, ORUFI02G07610, ORUFI02G07620, ORUFI02G07640, ORUFI02G07670, ORUFI02G07720, ORUFI02G07730, ORUFI02G07740, ORUFI02G07760, ORUFI02G07820, ORUFI02G07830, ORUFI02G07850,
ORUFI02G07860, ORUFI02G07870, ORUFI02G07880, ORUFI02G07890, ORUFI02G07900, ORUFI02G07980, ORUFI02G07990, ORUFI02G08010, ORUFI02G08070, ORUFI02G08080, ORUFI02G08100, ORUFI02G08110, ORUFI02G08130, ORUFI02G08140, ORUFI02G08240, ORUFI02G08300, ORUFI02G08310, ORUFI02G08430, ORUFI02G08470, ORUFI02G08490, ORUFI02G08530, ORUFI02G08560, ORUFI02G08570, ORUFI02G08580, ORUFI02G08590,
ORUFI02G08600, ORUFI02G08610, ORUFI02G08660, ORUFI02G08710, ORUFI02G08750, ORUFI02G08770, ORUFI02G08790, ORUFI02G08800, ORUFI02G08810, ORUFI02G08820, ORUFI02G08830, ORUFI02G08840, ORUFI02G08870, ORUFI02G08880, ORUFI02G08910, ORUFI02G08920, ORUFI02G08930, ORUFI02G08940, ORUFI02G08960, ORUFI02G08980, ORUFI02G09000, ORUFI02G09040, ORUFI02G09050, ORUFI02G09090, ORUFI02G09120,
ORUFI02G09240, ORUFI02G09260, ORUFI02G09270, ORUFI02G09280, ORUFI02G09300, ORUFI02G09310, ORUFI02G09320, ORUFI02G09330, ORUFI02G09340, ORUFI02G09360, ORUFI02G09400, ORUFI02G09420, ORUFI02G09430, ORUFI02G09450, ORUFI02G09520, ORUFI02G09550, ORUFI02G09600, ORUFI02G09620, ORUFI02G09630, ORUFI02G09650, ORUFI02G09700, ORUFI02G09720, ORUFI02G09770, ORUFI02G09780, ORUFI02G09790,
ORUFI02G09880, ORUFI02G09890, ORUFI02G09900, ORUFI02G09920, ORUFI02G09940, ORUFI02G09970, ORUFI02G09980, ORUFI02G10030, ORUFI02G10050, ORUFI02G10070, ORUFI02G10090, ORUFI02G10110, ORUFI02G10180, ORUFI02G10210, ORUFI02G10240, ORUFI02G10290, ORUFI02G10310, ORUFI02G10330, ORUFI02G10340, ORUFI02G10360, ORUFI02G10400, ORUFI02G10410, ORUFI02G10430, ORUFI02G10440, ORUFI02G10460,
ORUFI02G10470, ORUFI02G10480, ORUFI02G10510, ORUFI02G10520, ORUFI02G10530, ORUFI02G10540, ORUFI02G10560, ORUFI02G10570, ORUFI02G10640, ORUFI02G10650, ORUFI02G10660, ORUFI02G10670, ORUFI02G10680, ORUFI02G10700, ORUFI02G10710, ORUFI02G10730, ORUFI02G10750, ORUFI02G10760, ORUFI02G10770, ORUFI02G10890, ORUFI02G10900, ORUFI02G10940, ORUFI02G10950, ORUFI02G10970, ORUFI02G11060,
ORUFI02G11080, ORUFI02G11090, ORUFI02G11100, ORUFI02G11120, ORUFI02G11140, ORUFI02G11150, ORUFI02G11160, ORUFI02G11190, ORUFI02G11250, ORUFI02G11260, ORUFI02G11320, ORUFI02G11450, ORUFI02G11460, ORUFI02G11480, ORUFI02G11500, ORUFI02G11510, ORUFI02G11530, ORUFI02G11540, ORUFI02G11560, ORUFI02G11570, ORUFI02G11580, ORUFI02G11610, ORUFI02G11630, ORUFI02G11660, ORUFI02G11680,
ORUFI02G11740, ORUFI02G11770, ORUFI02G11840, ORUFI02G11860, ORUFI02G11870, ORUFI02G11900, ORUFI02G11940, ORUFI02G11970, ORUFI02G11990, ORUFI02G12020, ORUFI02G12030, ORUFI02G12060, ORUFI02G12070, ORUFI02G12090, ORUFI02G12100, ORUFI02G12110, ORUFI02G12130, ORUFI02G12140, ORUFI02G12180, ORUFI02G12210, ORUFI02G12220, ORUFI02G12240, ORUFI02G12280, ORUFI02G12320, ORUFI02G12370,
ORUFI02G12390, ORUFI02G12400, ORUFI02G12430, ORUFI02G12450, ORUFI02G12480, ORUFI02G12490, ORUFI02G12530, ORUFI02G12560, ORUFI02G12570, ORUFI02G12590, ORUFI02G12610, ORUFI02G12620, ORUFI02G12630, ORUFI02G12640, ORUFI02G12660, ORUFI02G12670, ORUFI02G12680, ORUFI02G12690, ORUFI02G12710, ORUFI02G12760, ORUFI02G12780, ORUFI02G12830, ORUFI02G12840, ORUFI02G12870, ORUFI02G12880,
ORUFI02G12900, ORUFI02G12950, ORUFI02G13000, ORUFI02G13030, ORUFI02G13070, ORUFI02G13090, ORUFI02G13120, ORUFI02G13140, ORUFI02G13160, ORUFI02G13200, ORUFI02G13240, ORUFI02G13250, ORUFI02G13310, ORUFI02G13320, ORUFI02G13360, ORUFI02G13370, ORUFI02G13410, ORUFI02G13420, ORUFI02G13460, ORUFI02G13500, ORUFI02G13510, ORUFI02G13550, ORUFI02G13560, ORUFI02G13620, ORUFI02G13690,
ORUFI02G13710, ORUFI02G13720, ORUFI02G13750, ORUFI02G13790, ORUFI02G13820, ORUFI02G13870, ORUFI02G13880, ORUFI02G13920, ORUFI02G13930, ORUFI02G13940, ORUFI02G13970, ORUFI02G14100, ORUFI02G14110, ORUFI02G14170, ORUFI02G14180, ORUFI02G14230, ORUFI02G14240, ORUFI02G14270, ORUFI02G14320, ORUFI02G14330, ORUFI02G14350, ORUFI02G14370, ORUFI02G14390, ORUFI02G14410, ORUFI02G14430,
ORUFI02G14500, ORUFI02G14510, ORUFI02G14520, ORUFI02G14530, ORUFI02G14580, ORUFI02G14590, ORUFI02G14630, ORUFI02G14710, ORUFI02G14740, ORUFI02G14770, ORUFI02G14850, ORUFI02G14900, ORUFI02G14910, ORUFI02G14920, ORUFI02G15040, ORUFI02G15050, ORUFI02G15060, ORUFI02G15090, ORUFI02G15120, ORUFI02G15130, ORUFI02G15150, ORUFI02G15170, ORUFI02G15190, ORUFI02G15200, ORUFI02G15250,
ORUFI02G15280, ORUFI02G15310, ORUFI02G15340, ORUFI02G15400, ORUFI02G15490, ORUFI02G15540, ORUFI02G15550, ORUFI02G15570, ORUFI02G15580, ORUFI02G15610, ORUFI02G15620, ORUFI02G15700, ORUFI02G15710, ORUFI02G15760, ORUFI02G15790, ORUFI02G15800, ORUFI02G15830, ORUFI02G15850, ORUFI02G15860, ORUFI02G15870, ORUFI02G15910, ORUFI02G15950, ORUFI02G16000, ORUFI02G16030, ORUFI02G16050,
ORUFI02G16080, ORUFI02G16110, ORUFI02G16150, ORUFI02G16190, ORUFI02G16210, ORUFI02G16220, ORUFI02G16230, ORUFI02G16240, ORUFI02G16250, ORUFI02G16270, ORUFI02G16290, ORUFI02G16310, ORUFI02G16320, ORUFI02G16330, ORUFI02G16440, ORUFI02G16520, ORUFI02G16580, ORUFI02G16600, ORUFI02G16640, ORUFI02G16720, ORUFI02G16730, ORUFI02G16750, ORUFI02G16760, ORUFI02G16880, ORUFI02G16890,
ORUFI02G16920, ORUFI02G16930, ORUFI02G16960, ORUFI02G16980, ORUFI02G16990, ORUFI02G17000, ORUFI02G17080, ORUFI02G17090, ORUFI02G17140, ORUFI02G17200, ORUFI02G17210, ORUFI02G17260, ORUFI02G17270, ORUFI02G17280, ORUFI02G17290, ORUFI02G17330, ORUFI02G17380, ORUFI02G17390, ORUFI02G17400, ORUFI02G17420, ORUFI02G17440, ORUFI02G17450, ORUFI02G17460, ORUFI02G17490, ORUFI02G17560,
ORUFI02G17590, ORUFI02G17600, ORUFI02G17620, ORUFI02G17700, ORUFI02G17710, ORUFI02G17760, ORUFI02G17770, ORUFI02G17780, ORUFI02G17800, ORUFI02G17810, ORUFI02G17820, ORUFI02G17830, ORUFI02G17840, ORUFI02G17860, ORUFI02G17870, ORUFI02G17910, ORUFI02G17980, ORUFI02G17990, ORUFI02G18020, ORUFI02G18030, ORUFI02G18100, ORUFI02G18160, ORUFI02G18180, ORUFI02G18200, ORUFI02G18210,
ORUFI02G18220, ORUFI02G18230, ORUFI02G18240, ORUFI02G18260, ORUFI02G18270, ORUFI02G18290, ORUFI02G18300, ORUFI02G18310, ORUFI02G18350, ORUFI02G18360, ORUFI02G18410, ORUFI02G18420, ORUFI02G18430, ORUFI02G18440, ORUFI02G18460, ORUFI02G18520, ORUFI02G18540, ORUFI02G18550, ORUFI02G18570, ORUFI02G18590, ORUFI02G18630, ORUFI02G18640, ORUFI02G18670, ORUFI02G18680, ORUFI02G18690,
ORUFI02G18700, ORUFI02G18720, ORUFI02G18740, ORUFI02G18750, ORUFI02G18760, ORUFI02G18810, ORUFI02G18870, ORUFI02G18880, ORUFI02G18900, ORUFI02G18920, ORUFI02G18930, ORUFI02G19020, ORUFI02G19050, ORUFI02G19100, ORUFI02G19120, ORUFI02G19130, ORUFI02G19140, ORUFI02G19150, ORUFI02G19160, ORUFI02G19230, ORUFI02G19240, ORUFI02G19270, ORUFI02G19340, ORUFI02G19350, ORUFI02G19360,
ORUFI02G19370, ORUFI02G19380, ORUFI02G19400, ORUFI02G19450, ORUFI02G19460, ORUFI02G19470, ORUFI02G19480, ORUFI02G19490, ORUFI02G19520, ORUFI02G19530, ORUFI02G19550, ORUFI02G19560, ORUFI02G19600, ORUFI02G19610, ORUFI02G19630, ORUFI02G19640, ORUFI02G19660, ORUFI02G19740, ORUFI02G19750, ORUFI02G19760, ORUFI02G19770, ORUFI02G19780, ORUFI02G19790, ORUFI02G19810, ORUFI02G19820,
ORUFI02G19840, ORUFI02G19850, ORUFI02G19860, ORUFI02G19870, ORUFI02G19970, ORUFI02G19990, ORUFI02G20000, ORUFI02G20010, ORUFI02G20040, ORUFI02G20080, ORUFI02G20110, ORUFI02G20120, ORUFI02G20130, ORUFI02G20160, ORUFI02G20170, ORUFI02G20230, ORUFI02G20260, ORUFI02G20280, ORUFI02G20290, ORUFI02G20330, ORUFI02G20350, ORUFI02G20360, ORUFI02G20410, ORUFI02G20420, ORUFI02G20430,
ORUFI02G20510, ORUFI02G20530, ORUFI02G20540, ORUFI02G20550, ORUFI02G20560, ORUFI02G20590, ORUFI02G20610, ORUFI02G20670, ORUFI02G20700, ORUFI02G20720, ORUFI02G20750, ORUFI02G20780, ORUFI02G20820, ORUFI02G20830, ORUFI02G20840, ORUFI02G20850, ORUFI02G20860, ORUFI02G20910, ORUFI02G20930, ORUFI02G20940, ORUFI02G21000, ORUFI02G21010, ORUFI02G21030, ORUFI02G21060, ORUFI02G21100,
ORUFI02G21160, ORUFI02G21210, ORUFI02G21230, ORUFI02G21290, ORUFI02G21300, ORUFI02G21310, ORUFI02G21340, ORUFI02G21350, ORUFI02G21390, ORUFI02G21420, ORUFI02G21440, ORUFI02G21460, ORUFI02G21470, ORUFI02G21480, ORUFI02G21490, ORUFI02G21500, ORUFI02G21530, ORUFI02G21540, ORUFI02G21570, ORUFI02G21610, ORUFI02G21620, ORUFI02G21660, ORUFI02G21670, ORUFI02G21680, ORUFI02G21690,
ORUFI02G21720, ORUFI02G21740, ORUFI02G21810, ORUFI02G21840, ORUFI02G21860, ORUFI02G21890, ORUFI02G21900, ORUFI02G21920, ORUFI02G21940, ORUFI02G21950, ORUFI02G21970, ORUFI02G22030, ORUFI02G22040, ORUFI02G22110, ORUFI02G22130, ORUFI02G22170, ORUFI02G22190, ORUFI02G22200, ORUFI02G22210, ORUFI02G22230, ORUFI02G22240, ORUFI02G22250, ORUFI02G22370, ORUFI02G22450, ORUFI02G22470,
ORUFI02G22530, ORUFI02G22560, ORUFI02G22580, ORUFI02G22590, ORUFI02G22610, ORUFI02G22620, ORUFI02G22660, ORUFI02G22670, ORUFI02G22680, ORUFI02G22700, ORUFI02G22750, ORUFI02G22770, ORUFI02G22840, ORUFI02G22860, ORUFI02G22900, ORUFI02G22910, ORUFI02G22920, ORUFI02G22960, ORUFI02G22970, ORUFI02G22980, ORUFI02G23000, ORUFI02G23010, ORUFI02G23040, ORUFI02G23050, ORUFI02G23070,
ORUFI02G23090, ORUFI02G23100, ORUFI02G23110, ORUFI02G23150, ORUFI02G23160, ORUFI02G23170, ORUFI02G23220, ORUFI02G23260, ORUFI02G23280, ORUFI02G23390, ORUFI02G23400, ORUFI02G23420, ORUFI02G23530, ORUFI02G23550, ORUFI02G23630, ORUFI02G23640, ORUFI02G23650, ORUFI02G23670, ORUFI02G23680, ORUFI02G23720, ORUFI02G23750, ORUFI02G23760, ORUFI02G23790, ORUFI02G23810, ORUFI02G23820,
ORUFI02G23890, ORUFI02G23900, ORUFI02G23920, ORUFI02G23930, ORUFI02G23940, ORUFI02G23950, ORUFI02G23960, ORUFI02G23970, ORUFI02G24020, ORUFI02G24030, ORUFI02G24070, ORUFI02G24120, ORUFI02G24150, ORUFI02G24180, ORUFI02G24330, ORUFI02G24370, ORUFI02G24390, ORUFI02G24400, ORUFI02G24420, ORUFI02G24430, ORUFI02G24470, ORUFI02G24510, ORUFI02G24550, ORUFI02G24600, ORUFI02G24610,
ORUFI02G24640, ORUFI02G24660, ORUFI02G24680, ORUFI02G24690, ORUFI02G24720, ORUFI02G24820, ORUFI02G24830, ORUFI02G24840, ORUFI02G24850, ORUFI02G24880, ORUFI02G24890, ORUFI02G24940, ORUFI02G24970, ORUFI02G25010, ORUFI02G25050, ORUFI02G25090, ORUFI02G25120, ORUFI02G25150, ORUFI02G25160, ORUFI02G25190, ORUFI02G25210, ORUFI02G25220, ORUFI02G25230, ORUFI02G25240, ORUFI02G25260,
ORUFI02G25310, ORUFI02G25330, ORUFI02G25360, ORUFI02G25390, ORUFI02G25440, ORUFI02G25450, ORUFI02G25490, ORUFI02G25550, ORUFI02G25560, ORUFI02G25570, ORUFI02G25590, ORUFI02G25660, ORUFI02G25670, ORUFI02G25730, ORUFI02G25820, ORUFI02G25840, ORUFI02G25850, ORUFI02G25880, ORUFI02G25890, ORUFI02G25900, ORUFI02G25970, ORUFI02G25990, ORUFI02G26020, ORUFI02G26040, ORUFI02G26050,
ORUFI02G26060, ORUFI02G26080, ORUFI02G26100, ORUFI02G26170, ORUFI02G26210, ORUFI02G26270, ORUFI02G26300, ORUFI02G26350, ORUFI02G26360, ORUFI02G26470, ORUFI02G26480, ORUFI02G26490, ORUFI02G26540, ORUFI02G26570, ORUFI02G26640, ORUFI02G26680, ORUFI02G26700, ORUFI02G26720, ORUFI02G26740, ORUFI02G26760, ORUFI02G26770, ORUFI02G26850, ORUFI02G26880, ORUFI02G26900, ORUFI02G26940,
ORUFI02G26970, ORUFI02G27040, ORUFI02G27090, ORUFI02G27100, ORUFI02G27120, ORUFI02G27160, ORUFI02G27170, ORUFI02G27230, ORUFI02G27270, ORUFI02G27280, ORUFI02G27330, ORUFI02G27400, ORUFI02G27410, ORUFI02G27430, ORUFI02G27440, ORUFI02G27460, ORUFI02G27470, ORUFI02G27480, ORUFI02G27500, ORUFI02G27540, ORUFI02G27550, ORUFI02G27560, ORUFI02G27570, ORUFI02G27590, ORUFI02G27600,
ORUFI02G27630, ORUFI02G27670, ORUFI02G27690, ORUFI02G27820, ORUFI02G27850, ORUFI02G27870, ORUFI02G27950, ORUFI02G27970, ORUFI02G28010, ORUFI02G28020, ORUFI02G28030, ORUFI02G28040, ORUFI02G28060, ORUFI02G28070, ORUFI02G28090, ORUFI02G28100, ORUFI02G28140, ORUFI02G28220, ORUFI02G28320, ORUFI02G28330, ORUFI02G28340, ORUFI02G28350, ORUFI02G28360, ORUFI02G28420, ORUFI02G28490,
ORUFI02G28560, ORUFI02G28570, ORUFI02G28590, ORUFI02G28600, ORUFI02G28620, ORUFI02G28670, ORUFI02G28710, ORUFI02G28730, ORUFI02G28740, ORUFI02G28760, ORUFI02G28780, ORUFI02G28840, ORUFI02G28860, ORUFI02G28870, ORUFI02G28880, ORUFI02G28930, ORUFI02G28940, ORUFI02G28980, ORUFI02G29000, ORUFI02G29070, ORUFI02G29080, ORUFI02G29190, ORUFI02G29220, ORUFI02G29250, ORUFI02G29270,
ORUFI02G29360, ORUFI02G29410, ORUFI02G29460, ORUFI02G29530, ORUFI02G29540, ORUFI02G29590, ORUFI02G29690, ORUFI02G29790, ORUFI02G29800, ORUFI02G29820, ORUFI02G29960, ORUFI02G29980, ORUFI02G29990, ORUFI02G30000, ORUFI02G30010, ORUFI02G30030, ORUFI02G30040, ORUFI02G30190, ORUFI02G30200, ORUFI02G30210, ORUFI02G30230, ORUFI02G30280, ORUFI02G30290, ORUFI02G30300, ORUFI02G30310,
ORUFI02G30400, ORUFI02G30410, ORUFI02G30460, ORUFI02G30470, ORUFI02G30480, ORUFI02G30490, ORUFI02G30570, ORUFI02G30610, ORUFI02G30630, ORUFI02G30640, ORUFI02G30670, ORUFI02G30690, ORUFI02G30730, ORUFI02G30750, ORUFI02G30820, ORUFI02G30850, ORUFI02G30860, ORUFI02G30890, ORUFI02G30900, ORUFI02G30910, ORUFI02G31040, ORUFI02G31050, ORUFI02G31080, ORUFI02G31140, ORUFI02G31200,
ORUFI02G31260, ORUFI02G31290, ORUFI02G31320, ORUFI02G31340, ORUFI02G31360, ORUFI02G31370, ORUFI02G31470, ORUFI02G31490, ORUFI02G31500, ORUFI02G31510, ORUFI02G31530, ORUFI02G31540, ORUFI02G31590, ORUFI02G31600, ORUFI02G31610, ORUFI02G31640, ORUFI02G31650, ORUFI02G31710, ORUFI02G31750, ORUFI02G31780, ORUFI02G31820, ORUFI02G31830, ORUFI02G31840, ORUFI02G31880, ORUFI02G31890,
ORUFI02G31980, ORUFI02G31990, ORUFI02G32020, ORUFI02G32040, ORUFI02G32080, ORUFI02G32130, ORUFI02G32170, ORUFI02G32180, ORUFI02G32200, ORUFI02G32220, ORUFI02G32230, ORUFI02G32290, ORUFI02G32330, ORUFI02G32350, ORUFI02G32360, ORUFI02G32370, ORUFI02G32380, ORUFI02G32390, ORUFI02G32440, ORUFI02G32450, ORUFI02G32490, ORUFI02G32500, ORUFI02G32520, ORUFI02G32530, ORUFI02G32560,
ORUFI02G32600, ORUFI02G32630, ORUFI02G32690, ORUFI02G32710, ORUFI02G32740, ORUFI02G32750, ORUFI02G32780, ORUFI02G32810, ORUFI02G32830, ORUFI02G32910, ORUFI02G32930, ORUFI02G32940, ORUFI02G32960, ORUFI02G32970, ORUFI02G33030, ORUFI02G33060, ORUFI02G33110, ORUFI02G33180, ORUFI02G33200, ORUFI02G33210, ORUFI02G33220, ORUFI02G33260, ORUFI02G33280, ORUFI02G33300, ORUFI02G33350,
ORUFI02G33360, ORUFI02G33410, ORUFI02G33420, ORUFI02G33430, ORUFI02G33520, ORUFI02G33540, ORUFI02G33570, ORUFI02G33600, ORUFI02G33610, ORUFI02G33640, ORUFI02G33650, ORUFI02G33680, ORUFI02G33710, ORUFI02G33740, ORUFI02G33750, ORUFI02G33760, ORUFI02G33770, ORUFI02G33860, ORUFI02G33880, ORUFI02G33920, ORUFI02G33970, ORUFI02G33990, ORUFI02G34040, ORUFI02G34060, ORUFI02G34100,
ORUFI02G34110, ORUFI02G34160, ORUFI02G34180, ORUFI02G34200, ORUFI02G34270, ORUFI02G34300, ORUFI02G34310, ORUFI02G34320, ORUFI02G34330, ORUFI02G34340, ORUFI02G34350, ORUFI02G34360, ORUFI02G34400, ORUFI02G34430, ORUFI02G34450, ORUFI02G34480, ORUFI02G34510, ORUFI02G34550, ORUFI02G34580, ORUFI02G34590, ORUFI02G34600, ORUFI02G34630, ORUFI02G34720, ORUFI02G34760, ORUFI02G34790,
ORUFI02G34800, ORUFI02G34820, ORUFI02G34840, ORUFI02G34920, ORUFI02G34950, ORUFI02G34980, ORUFI02G35010, ORUFI02G35030, ORUFI02G35040, ORUFI02G35070, ORUFI02G35130, ORUFI02G35180, ORUFI02G35230, ORUFI02G35270, ORUFI02G35310, ORUFI02G35350, ORUFI02G35390, ORUFI02G35410, ORUFI02G35420, ORUFI02G35440, ORUFI02G35480, ORUFI02G35490, ORUFI02G35570, ORUFI02G35610, ORUFI02G35620,
ORUFI02G35630, ORUFI02G35640, ORUFI02G35650, ORUFI02G35680, ORUFI02G35740, ORUFI02G35760, ORUFI02G35800, ORUFI02G35840, ORUFI02G35860, ORUFI02G35890, ORUFI02G35900, ORUFI02G35910, ORUFI02G35940, ORUFI02G35970, ORUFI02G36020, ORUFI02G36050, ORUFI02G36120, ORUFI02G36140, ORUFI02G36210, ORUFI02G36220, ORUFI02G36340, ORUFI02G36360, ORUFI02G36370, ORUFI02G36420, ORUFI02G36440,
ORUFI02G36460, ORUFI02G36490, ORUFI02G36530, ORUFI02G36600, ORUFI02G36620, ORUFI02G36640, ORUFI02G36650, ORUFI02G36670, ORUFI02G36680, ORUFI02G36700, ORUFI02G36730, ORUFI02G36750, ORUFI02G36760, ORUFI02G36830, ORUFI02G36850, ORUFI02G36860, ORUFI02G36870, ORUFI02G36890, ORUFI02G36900, ORUFI02G36960, ORUFI02G36970, ORUFI02G37010, ORUFI02G37020, ORUFI02G37090, ORUFI02G37130,
ORUFI02G37150, ORUFI02G37160, ORUFI02G37180, ORUFI02G37230, ORUFI02G37240, ORUFI02G37250, ORUFI02G37320, ORUFI02G37330, ORUFI02G37340, ORUFI02G37350, ORUFI02G37370, ORUFI02G37390, ORUFI02G37400, ORUFI02G37420, ORUFI02G37440, ORUFI02G37450, ORUFI02G37460, ORUFI02G37470, ORUFI02G37480, ORUFI02G37490, ORUFI02G37520, ORUFI02G37530, ORUFI02G37550, ORUFI02G37580, ORUFI02G37640,
ORUFI02G37680, ORUFI02G37700, ORUFI02G37710, ORUFI02G37770, ORUFI02G37800, ORUFI02G37810, ORUFI02G37820, ORUFI02G37830, ORUFI02G37880, ORUFI02G37890, ORUFI02G37900, ORUFI02G37910, ORUFI02G37940, ORUFI02G37950, ORUFI02G38000, ORUFI02G38010, ORUFI02G38020, ORUFI02G38040, ORUFI02G38050, ORUFI02G38060, ORUFI02G38100, ORUFI02G38120, ORUFI02G38130, ORUFI02G38180, ORUFI02G38200,
ORUFI02G38220, ORUFI02G38230, ORUFI02G38260, ORUFI02G38280, ORUFI02G38290, ORUFI02G38340, ORUFI02G38350, ORUFI02G38440, ORUFI02G38470, ORUFI02G38520, ORUFI02G38560, ORUFI02G38570, ORUFI02G38580, ORUFI02G38590, ORUFI02G38610, ORUFI02G38650, ORUFI02G38660, ORUFI02G38680, ORUFI02G38690, ORUFI02G38710, ORUFI02G38720, ORUFI02G38750, ORUFI02G38770, ORUFI02G38780, ORUFI02G38790,
ORUFI02G38820, ORUFI02G38840, ORUFI02G38850, ORUFI02G38860, ORUFI02G38900, ORUFI02G38910, ORUFI02G38980, ORUFI02G39010, ORUFI02G39030, ORUFI02G39050, ORUFI02G39090, ORUFI02G39110, ORUFI02G39120, ORUFI02G39130, ORUFI02G39190, ORUFI02G39200, ORUFI02G39240, ORUFI02G39280, ORUFI02G39290, ORUFI02G39380, ORUFI02G39390, ORUFI02G39410, ORUFI02G39430, ORUFI02G39460, ORUFI02G39470,
ORUFI02G39490, ORUFI02G39500, ORUFI02G39510, ORUFI02G39530, ORUFI02G39540, ORUFI02G39580, ORUFI02G39610, ORUFI02G39620, ORUFI02G39640, ORUFI02G39650, ORUFI02G39700, ORUFI02G39710, ORUFI02G39750, ORUFI02G39790, ORUFI02G39810, ORUFI02G39820, ORUFI02G39830, ORUFI02G39840, ORUFI02G39850, ORUFI02G39910, ORUFI02G39930, ORUFI02G39940, ORUFI02G39990, ORUFI02G40040, ORUFI02G40050,
ORUFI02G40080, ORUFI02G40090, ORUFI02G40100, ORUFI02G40130, ORUFI02G40160, ORUFI02G40170, ORUFI02G40190, ORUFI02G40200, ORUFI02G40210, ORUFI03G00010, ORUFI03G00050, ORUFI03G00110, ORUFI03G00150, ORUFI03G00180, ORUFI03G00300, ORUFI03G00470, ORUFI03G00510, ORUFI03G00520, ORUFI03G00560, ORUFI03G00580, ORUFI03G00650, ORUFI03G00660, ORUFI03G00670, ORUFI03G00760, ORUFI03G00800,
ORUFI03G00810, ORUFI03G00820, ORUFI03G00860, ORUFI03G00870, ORUFI03G00890, ORUFI03G00940, ORUFI03G00960, ORUFI03G00970, ORUFI03G01040, ORUFI03G01070, ORUFI03G01170, ORUFI03G01200, ORUFI03G01220, ORUFI03G01250, ORUFI03G01320, ORUFI03G01330, ORUFI03G01350, ORUFI03G01390, ORUFI03G01460, ORUFI03G01470, ORUFI03G01590, ORUFI03G01620, ORUFI03G01650, ORUFI03G01680, ORUFI03G01710,
ORUFI03G01720, ORUFI03G01760, ORUFI03G01800, ORUFI03G01810, ORUFI03G01820, ORUFI03G01840, ORUFI03G01850, ORUFI03G01870, ORUFI03G01880, ORUFI03G01890, ORUFI03G01900, ORUFI03G01910, ORUFI03G01950, ORUFI03G01970, ORUFI03G01980, ORUFI03G02010, ORUFI03G02050, ORUFI03G02070, ORUFI03G02080, ORUFI03G02100, ORUFI03G02120, ORUFI03G02130, ORUFI03G02140, ORUFI03G02210, ORUFI03G02230,
ORUFI03G02240, ORUFI03G02250, ORUFI03G02260, ORUFI03G02270, ORUFI03G02280, ORUFI03G02350, ORUFI03G02360, ORUFI03G02400, ORUFI03G02470, ORUFI03G02520, ORUFI03G02530, ORUFI03G02550, ORUFI03G02560, ORUFI03G02570, ORUFI03G02580, ORUFI03G02600, ORUFI03G02610, ORUFI03G02620, ORUFI03G02640, ORUFI03G02650, ORUFI03G02710, ORUFI03G02800, ORUFI03G02850, ORUFI03G02910, ORUFI03G02970,
ORUFI03G02990, ORUFI03G03020, ORUFI03G03060, ORUFI03G03070, ORUFI03G03110, ORUFI03G03160, ORUFI03G03190, ORUFI03G03270, ORUFI03G03300, ORUFI03G03320, ORUFI03G03330, ORUFI03G03390, ORUFI03G03400, ORUFI03G03410, ORUFI03G03470, ORUFI03G03490, ORUFI03G03500, ORUFI03G03520, ORUFI03G03530, ORUFI03G03550, ORUFI03G03570, ORUFI03G03600, ORUFI03G03620, ORUFI03G03630, ORUFI03G03660,
ORUFI03G03690, ORUFI03G03710, ORUFI03G03730, ORUFI03G03790, ORUFI03G03820, ORUFI03G03840, ORUFI03G03870, ORUFI03G03930, ORUFI03G03950, ORUFI03G03960, ORUFI03G03970, ORUFI03G03980, ORUFI03G04010, ORUFI03G04020, ORUFI03G04030, ORUFI03G04040, ORUFI03G04070, ORUFI03G04100, ORUFI03G04110, ORUFI03G04120, ORUFI03G04160, ORUFI03G04250, ORUFI03G04280, ORUFI03G04310, ORUFI03G04320,
ORUFI03G04350, ORUFI03G04370, ORUFI03G04390, ORUFI03G04420, ORUFI03G04460, ORUFI03G04470, ORUFI03G04480, ORUFI03G04520, ORUFI03G04550, ORUFI03G04570, ORUFI03G04590, ORUFI03G04600, ORUFI03G04620, ORUFI03G04630, ORUFI03G04640, ORUFI03G04660, ORUFI03G04670, ORUFI03G04680, ORUFI03G04740, ORUFI03G04800, ORUFI03G04820, ORUFI03G04830, ORUFI03G04880, ORUFI03G04920, ORUFI03G04940,
ORUFI03G04970, ORUFI03G04990, ORUFI03G05000, ORUFI03G05080, ORUFI03G05110, ORUFI03G05130, ORUFI03G05170, ORUFI03G05180, ORUFI03G05190, ORUFI03G05200, ORUFI03G05270, ORUFI03G05300, ORUFI03G05310, ORUFI03G05340, ORUFI03G05350, ORUFI03G05360, ORUFI03G05380, ORUFI03G05390, ORUFI03G05430, ORUFI03G05470, ORUFI03G05490, ORUFI03G05500, ORUFI03G05530, ORUFI03G05540, ORUFI03G05550,
ORUFI03G05590, ORUFI03G05610, ORUFI03G05620, ORUFI03G05670, ORUFI03G05680, ORUFI03G05770, ORUFI03G05810, ORUFI03G05830, ORUFI03G05870, ORUFI03G05880, ORUFI03G05910, ORUFI03G06020, ORUFI03G06060, ORUFI03G06070, ORUFI03G06090, ORUFI03G06110, ORUFI03G06140, ORUFI03G06150, ORUFI03G06170, ORUFI03G06210, ORUFI03G06230, ORUFI03G06240, ORUFI03G06250, ORUFI03G06260, ORUFI03G06280,
ORUFI03G06290, ORUFI03G06300, ORUFI03G06380, ORUFI03G06400, ORUFI03G06440, ORUFI03G06460, ORUFI03G06480, ORUFI03G06520, ORUFI03G06550, ORUFI03G06560, ORUFI03G06610, ORUFI03G06640, ORUFI03G06650, ORUFI03G06660, ORUFI03G06700, ORUFI03G06710, ORUFI03G06740, ORUFI03G06750, ORUFI03G06760, ORUFI03G06780, ORUFI03G06810, ORUFI03G06840, ORUFI03G06850, ORUFI03G06870, ORUFI03G06920,
ORUFI03G06930, ORUFI03G06940, ORUFI03G06950, ORUFI03G07000, ORUFI03G07040, ORUFI03G07050, ORUFI03G07080, ORUFI03G07090, ORUFI03G07120, ORUFI03G07130, ORUFI03G07200, ORUFI03G07210, ORUFI03G07230, ORUFI03G07240, ORUFI03G07250, ORUFI03G07280, ORUFI03G07300, ORUFI03G07310, ORUFI03G07320, ORUFI03G07380, ORUFI03G07390, ORUFI03G07420, ORUFI03G07450, ORUFI03G07470, ORUFI03G07480,
ORUFI03G07490, ORUFI03G07500, ORUFI03G07510, ORUFI03G07520, ORUFI03G07530, ORUFI03G07550, ORUFI03G07590, ORUFI03G07630, ORUFI03G07650, ORUFI03G07660, ORUFI03G07680, ORUFI03G07760, ORUFI03G07770, ORUFI03G07810, ORUFI03G07820, ORUFI03G07830, ORUFI03G07840, ORUFI03G07850, ORUFI03G07920, ORUFI03G07930, ORUFI03G07940, ORUFI03G07960, ORUFI03G07970, ORUFI03G07980, ORUFI03G08030,
ORUFI03G08060, ORUFI03G08120, ORUFI03G08130, ORUFI03G08180, ORUFI03G08190, ORUFI03G08200, ORUFI03G08240, ORUFI03G08310, ORUFI03G08340, ORUFI03G08360, ORUFI03G08380, ORUFI03G08450, ORUFI03G08460, ORUFI03G08470, ORUFI03G08480, ORUFI03G08490, ORUFI03G08520, ORUFI03G08530, ORUFI03G08580, ORUFI03G08590, ORUFI03G08600, ORUFI03G08610, ORUFI03G08620, ORUFI03G08630, ORUFI03G08650,
ORUFI03G08670, ORUFI03G08700, ORUFI03G08860, ORUFI03G08900, ORUFI03G09040, ORUFI03G09050, ORUFI03G09070, ORUFI03G09130, ORUFI03G09140, ORUFI03G09150, ORUFI03G09170, ORUFI03G09260, ORUFI03G09280, ORUFI03G09310, ORUFI03G09390, ORUFI03G09400, ORUFI03G09440, ORUFI03G09480, ORUFI03G09530, ORUFI03G09560, ORUFI03G09610, ORUFI03G09660, ORUFI03G09690, ORUFI03G09700, ORUFI03G09760,
ORUFI03G09800, ORUFI03G09920, ORUFI03G09930, ORUFI03G09960, ORUFI03G09990, ORUFI03G10000, ORUFI03G10010, ORUFI03G10040, ORUFI03G10070, ORUFI03G10080, ORUFI03G10090, ORUFI03G10110, ORUFI03G10150, ORUFI03G10160, ORUFI03G10190, ORUFI03G10220, ORUFI03G10230, ORUFI03G10240, ORUFI03G10250, ORUFI03G10260, ORUFI03G10270, ORUFI03G10310, ORUFI03G10370, ORUFI03G10400, ORUFI03G10420,
ORUFI03G10450, ORUFI03G10510, ORUFI03G10650, ORUFI03G10660, ORUFI03G10670, ORUFI03G10690, ORUFI03G10750, ORUFI03G10760, ORUFI03G10780, ORUFI03G10860, ORUFI03G10900, ORUFI03G10930, ORUFI03G11000, ORUFI03G11040, ORUFI03G11050, ORUFI03G11100, ORUFI03G11120, ORUFI03G11140, ORUFI03G11150, ORUFI03G11160, ORUFI03G11180, ORUFI03G11200, ORUFI03G11250, ORUFI03G11260, ORUFI03G11270

Regulon: ORUFI08G26490 targets
